Glycerol degradation via glycerol kinase pathway in Streptomyces piniterrae

Class: Polyol metabolism. Proteins placed by automatic annotation (unreviewed entries).

Sub-pathway: sn-glycerol 3-phosphate from glycerol
Step 1 of 1: glycerol kinase (EC 2.7.1.30). Genes: glpK (FCH28_32660, A0A4U0MRU3), glpK (FCH28_28620, A0A4U0MW38), glpK (FCH28_30675, A0A4U0N318)
  glycerol + ATP = sn-glycerol 3-phosphate + ADP + H(+) [RHEA:21644]
